Organism: Prunus mume
Source: PlantRegMap
Method: promoter scan with the factor's binding motif, no further support

Genes with the motif in their promoter (351):
LOC103318661, LOC103318765, LOC103318785, LOC103318876, LOC103318893, LOC103319139, LOC103319338, LOC103319489, LOC103319617, LOC103319795, LOC103319809, LOC103319838, LOC103319899, LOC103320041, LOC103320179, LOC103320215, LOC103320369, LOC103320377, LOC103320468, LOC103320486, LOC103320491, LOC103320610, LOC103320739, LOC103320750, LOC103320921,
LOC103321030, LOC103321138, LOC103321231, LOC103321273, LOC103321314, LOC103321336, LOC103321426, LOC103321517, LOC103321522, LOC103321587, LOC103321952, LOC103322049, LOC103322242, LOC103322323, LOC103322634, LOC103322803, LOC103322817, LOC103322878, LOC103322946, LOC103323019, LOC103323080, LOC103323091, LOC103323103, LOC103323145, LOC103323236,
LOC103323323, LOC103323537, LOC103323702, LOC103323888, LOC103323898, LOC103324034, LOC103324036, LOC103324046, LOC103324047, LOC103324159, LOC103324230, LOC103324334, LOC103324534, LOC103324558, LOC103324566, LOC103324643, LOC103324674, LOC103324700, LOC103324754, LOC103324782, LOC103324843, LOC103325143, LOC103325145, LOC103325169, LOC103325296,
LOC103325297, LOC103325301, LOC103325578, LOC103325732, LOC103325778, LOC103325796, LOC103325823, LOC103325911, LOC103325941, LOC103326172, LOC103326189, LOC103326214, LOC103326235, LOC103326369, LOC103326423, LOC103326470, LOC103326471, LOC103326686, LOC103326706, LOC103326747, LOC103326761, LOC103326767, LOC103326829, LOC103326899, LOC103327291,
LOC103327365, LOC103327438, LOC103327446, LOC103327447, LOC103327500, LOC103327685, LOC103327802, LOC103327882, LOC103327928, LOC103327953, LOC103327962, LOC103328009, LOC103328034, LOC103328088, LOC103328242, LOC103328334, LOC103328595, LOC103328682, LOC103328953, LOC103328989, LOC103328998, LOC103329040, LOC103329123, LOC103329249, LOC103329250,
LOC103329291, LOC103329386, LOC103329491, LOC103329526, LOC103329551, LOC103329626, LOC103329636, LOC103329732, LOC103329969, LOC103330005, LOC103330017, LOC103330218, LOC103330228, LOC103330293, LOC103330317, LOC103330320, LOC103330360, LOC103330448, LOC103330474, LOC103330584, LOC103330796, LOC103330832, LOC103330864, LOC103331037, LOC103331181,
LOC103331400, LOC103331610, LOC103331806, LOC103331877, LOC103331990, LOC103332056, LOC103332093, LOC103332332, LOC103332415, LOC103332564, LOC103332567, LOC103332752, LOC103332755, LOC103332792, LOC103332795, LOC103332883, LOC103332937, LOC103332973, LOC103332974, LOC103333081, LOC103333150, LOC103333151, LOC103333222, LOC103333253, LOC103333353,
LOC103333396, LOC103333408, LOC103333536, LOC103333587, LOC103333596, LOC103333768, LOC103333828, LOC103333894, LOC103333976, LOC103334136, LOC103334143, LOC103334224, LOC103334378, LOC103334490, LOC103334636, LOC103334903, LOC103335004, LOC103335045, LOC103335072, LOC103335109, LOC103335191, LOC103335274, LOC103335372, LOC103335387, LOC103335464,
LOC103335465, LOC103335499, LOC103335604, LOC103335642, LOC103335646, LOC103335800, LOC103335811, LOC103335830, LOC103335880, LOC103335938, LOC103336119, LOC103336238, LOC103336270, LOC103336304, LOC103336499, LOC103336641, LOC103336642, LOC103336711, LOC103336784, LOC103336871, LOC103336914, LOC103336936, LOC103336963, LOC103337343, LOC103337364,
LOC103337463, LOC103337464, LOC103337897, LOC103337942, LOC103338007, LOC103338106, LOC103338127, LOC103338217, LOC103338324, LOC103338345, LOC103338412, LOC103338691, LOC103338721, LOC103338835, LOC103339232, LOC103339257, LOC103339292, LOC103339313, LOC103339325, LOC103339376, LOC103339406, LOC103339425, LOC103339434, LOC103339518, LOC103339527,
LOC103339704, LOC103339726, LOC103339806, LOC103339848, LOC103339925, LOC103339929, LOC103339985, LOC103340034, LOC103340080, LOC103340193, LOC103340216, LOC103340298, LOC103340321, LOC103340322, LOC103340334, LOC103340373, LOC103340474, LOC103340477, LOC103340554, LOC103340565, LOC103340612, LOC103340616, LOC103340617, LOC103340669, LOC103340786,
LOC103340856, LOC103340988, LOC103341057, LOC103341082, LOC103341107, LOC103341188, LOC103341202, LOC103341267, LOC103341426, LOC103341449, LOC103341488, LOC103341499, LOC103341594, LOC103341654, LOC103341762, LOC103341947, LOC103341948, LOC103342017, LOC103342032, LOC103342040, LOC103342047, LOC103342053, LOC103342094, LOC103342155, LOC103342262,
LOC103342336, LOC103342352, LOC103342408, LOC103342442, LOC103342475, LOC103342476, LOC103342499, LOC103342671, LOC103342796, LOC103342846, LOC103342863, LOC103342895, LOC103343060, LOC103343099, LOC103343434, LOC103343516, LOC103343557, LOC103343647, LOC103343715, LOC103343736, LOC103343818, LOC103343865, LOC103343947, LOC103344009, LOC103344076,
LOC103344185, LOC103344667, LOC103344670, LOC103344716, LOC107880247, LOC107880318, LOC107880415, LOC107880504, LOC107880720, LOC107880811, LOC107880822, LOC107880902, LOC107881177, LOC107881190, LOC107881225, LOC107881592, LOC107881619, LOC107881713, LOC107881796, LOC107881870, TRNAG-GCC, TRNAH-GUG, TRNAN-GUU, TRNAP-AGG, TRNAQ-UUG,
TRNAS-GCU

Regulon: LOC103320813 targets
Product: BES1/BZR1 homolog protein 1
